Organism: Spirodela polyrhiza
Source: MapMan bin assignment (PLAZA 5.0)

Genes assigned to this bin (1):
- Spipo4G0042900

MapMan bin: Coenzyme metabolism > molybdenum cofactor biosynthesis > molybdenum ion insertion > bifunctional molybdopterin adenylyltransferase and molybdenumtransferase (CNX1)
Identifier: 7.1.3.1
Parent bin: Coenzyme metabolism > molybdenum cofactor biosynthesis > molybdenum ion insertion
